Trehalose biosynthesis in Streptomyces lasalocidi

Class: Glycan biosynthesis. Proteins placed by automatic annotation (unreviewed entries).

Member: trehalose-phosphatase (EC 3.1.3.12). Genes: otsB (E4U91_15820, A0A4U5WJY7)
  alpha,alpha-trehalose 6-phosphate + H2O = alpha,alpha-trehalose + phosphate [RHEA:23420]
Other members. Genes: treZ (E4U91_26970, A0A4V6AXN0)
